L-arabinan degradation in Geobacillus zalihae

Class: Glycan metabolism. Proteins placed by automatic annotation (unreviewed entries).

Other members. Genes: IC807_05740 (A0A7H1RXY1)
